Organism: Malus domestica
Source: MapMan bin assignment (PLAZA 5.0)

Genes assigned to this bin (2):
- MD09G1243900
- MD17G1235800

MapMan bin: Cell cycle organisation > mitosis and meiosis > chromosome segregation > prospindle assembly factor (TPX2)
Identifier: 13.3.2.1
Parent bin: Cell cycle organisation > mitosis and meiosis > chromosome segregation
